Gut microbiome atlas model msp_0786: Citrate cycle (TCA cycle)
Organism: unclassified Muribaculaceae (metagenomic species pangenome msp_0786)
7 reactions.
The model file names no subsystems; reactions are grouped by the subsystem or pathway that their identifiers have in BiGG, VMH, KEGG or MetaCyc, so a group may be only a fragment of its pathway.

1. (S)-malate:NAD+ oxidoreductase, EC 1.1.1.37
   NAD + L-Malate <-> NADH + Oxaloacetate + H+  (cytosol)

2. Pyruvate:carbon-dioxide ligase (ADP-forming), EC 6.4.1.1
   ATP + Pyruvate + H2CO3 <-> ADP + Phosphate + Oxaloacetate + H+  (cytosol)

3. (S)-Malate hydro-lyase, EC 4.2.1.2
   L-Malate <-> H2O + Fumarate  (cytosol)

4. Succinate:ubiquinone oxidoreductase, EC 1.3.5.1
   Succinate + Q <-> Fumarate + QH2  (cytosol)

5. citrate hydro-lyase, EC 4.2.1.3, 4.2.1.4
   Citrate <-> H2O + cis-Aconitate  (cytosol)

6. isocitrate hydro-lyase, EC 4.2.1.3
   Isocitrate <-> H2O + cis-Aconitate  (cytosol)

7. 2-oxoglutarate:ferredoxin oxidoreductase (decarboxylating), EC 1.2.7.3
   CoA + 2-Oxoglutarate + 2 Oxidizedferredoxin -> CO2 + 2 H+ + Succinyl-CoA + 2 Reducedferredoxin  (cytosol)